A KEGG organism pathway
Organism: Acropora muricata (staghorn coral) (Eukaryotes > Animals > other Eumetazoa > Cnidarians)
Projected from a reference pathway through KEGG orthologs, so not all of it need apply to this organism.
Only part of this genome's gene assignments is listed here.

[Genes]
  136917322: DNA-directed RNA polymerase II subunit RPB1 [K03006; EC 2.7.7.6]
  136932007: DNA-directed RNA polymerase II subunit RPB11 [K03008]
  136913487: DNA-directed RNA polymerase II subunit RPB2 [K03010; EC 2.7.7.6]
  136897619: DNA-directed RNA polymerases I, II, and III subunit RPABC1 [K03013]
  136899042: DNA-directed RNA polymerases I, II, and III subunit RPABC2 [K03014]
  136920284: DNA-directed RNA polymerases I, II, and III subunit RPABC3 [K03016]
  136922618: DNA-directed RNA polymerase III subunit RPC11 [K03019]
  136913917: DNA-directed RNA polymerase III subunit RPC2 [K03021; EC 2.7.7.6]
  136919144: DNA-directed RNA polymerase III subunit RPC8 [K03022]

This pathway is RNA polymerase - Acropora muricata (staghorn coral).
KEGG pathway amua03020
Class: Genetic Information Processing > Transcription
